Organism: Hymenobacter arizonensis. Proteins placed by automatic annotation (unreviewed entries).

Sub-pathway: L-glutamate 5-semialdehyde from L-glutamate
Step 1 of 2: glutamate 5-kinase (EC 2.7.2.11). Genes: proB (SAMN04515668_2205, A0A1I5Y3P7)
  L-glutamate + ATP = L-glutamyl 5-phosphate + ADP [RHEA:14877]
Step 2 of 2: glutamate-5-semialdehyde dehydrogenase (EC 1.2.1.41). Genes: proA (SAMN04515668_2204, A0A1I5Y3P2)
  L-glutamate 5-semialdehyde + phosphate + NADP(+) = L-glutamyl 5-phosphate + NADPH + H(+) [RHEA:19541]

Sub-pathway: L-proline from L-glutamate 5-semialdehyde
Step 1 of 1: pyrroline-5-carboxylate reductase (EC 1.5.1.2). Genes: proC (SAMN04515668_3834, A0A1I6ARZ5)
  L-proline + NADP(+) = (S)-1-pyrroline-5-carboxylate + NADPH + 2 H(+) [RHEA:14109]
  L-proline + NAD(+) = (S)-1-pyrroline-5-carboxylate + NADH + 2 H(+) [RHEA:14105]

Not placed at a step:
Other members. Genes: SAMN04515668_4153 (A0A1I6B4D0)

Pathway: L-proline biosynthesis (amino-acid biosynthesis) in Hymenobacter arizonensis.
